2-deoxy-D-ribose 1-phosphate degradation in Olleya aquimaris

Class: Carbohydrate degradation. Proteins placed by automatic annotation (unreviewed entries).

Sub-pathway: D-glyceraldehyde 3-phosphate and acetaldehyde from 2-deoxy-alpha-D-ribose 1-phosphate
Step 2 of 2: deoxyribose-phosphate aldolase (EC 4.1.2.4). Genes: deoC (LY08_00921, A0A327RML5)
  2-deoxy-D-ribose 5-phosphate = D-glyceraldehyde 3-phosphate + acetaldehyde [RHEA:12821]
